A KEGG organism pathway
Organism: Panthera pardus (leopard) (Eukaryotes > Animals > Mammals > Carnivora)
The steps and any description are KEGG's general ones. This genome's genes are matched to them by orthology.

## Interactions and regulation (reference wiring, genes placed by orthology)
- Key: -> activation, -| inhibition, => induced expression, =| repressed expression, --- binding, -+- dissociation, ..> indirect effect, -/- lost interaction, ... state change.
- PPBP group (PPBP, CXCL8, CXCL9, CXCL10, CXCL11, CXCL12, CXCL13, CXCL16, CXCL14, XCL2, CX3CL1, CCL1, CCL5, CCL8, CCL14, CCL16, CCL17, CCL19, CCL20, CCL21, CCL22, CCL24, CCL25, CCL26, CCL27, CCL28, 109277737 [CXCL1_2_3], 109277732 [PF4], 109251929 [CCL2], 109251964 [CCL3], 109251965 [CCL3], 109251966 [CCL4], 109251812 [CCL7], 109251813 [CCL13], 109251963 [CCL15_23]) -> CXCR2 group (CXCR2, CXCR1, CXCR3, CXCR4, CXCR5, CXCR6, XCR1, CX3CR1, CCR8, CCR6, CCR9, CCR4, CCR7, CCR2, CCR10, 109247710 [CCR5], 109247706 [CCR1], 109247709 [CCR3]) (binding/association)
- CXCR2 group -> JAK2/JAK3; GNAI2/GNAI1/GNAI3
- CXCR2 group is linked to GNAQ (relation type not given)
- JAK2/JAK3 -> STAT1 group (STAT1, STAT2, STAT3, 109258541 [STAT5B]) (phosphorylation)
- GNAI2/GNAI1/GNAI3 -| ADCY1 group (ADCY1, ADCY2, ADCY3, ADCY4, ADCY5, ADCY6, ADCY7, ADCY8, ADCY9)
- GNAI2/GNAI1/GNAI3 -> LYN group (LYN, HCK, FGR, SRC)
- GNAI2/GNAI1/GNAI3 -+- GNB1 group (GNB1, GNB2, GNB3, GNB4, GNB5, GNG2, GNG3, GNG4, GNG5, GNG7, GNG8, GNG10, GNG11, GNG14, GNG12, GNG13, GNGT1, GNGT2)
- ADCY1 group -> PRKACB/PRKACA via 3',5'-Cyclic AMP
- GNB1 group -> PREX1; PIK3CB group (PIK3CB, PIK3CD, PIK3CA, PIK3R2, PIK3R3, PIK3R1); PLCB3 group (PLCB3, PLCB2, PLCB4, PLCB1, PLCG1, PLCG2)
- PIK3CB group -> HRAS/KRAS/NRAS; PRKCZ (indirect effect)
- PIK3CB group -> AKT3/AKT2/AKT1; PREX1 via Phosphatidylinositol-3,4,5-trisphosphate
- PIK3CB group -> ITK
- PIK3CB group -> PTK2 (phosphorylation)
- PRKCZ -> MAPK1/MAPK3
- HRAS/KRAS/NRAS -> RAF1/BRAF
- RAF1/BRAF -> MAP2K1 (phosphorylation)
- MAP2K1 -> MAPK1/MAPK3 (phosphorylation)
- PREX1 -> RAC1/RAC2/RAC3
- RAC1/RAC2/RAC3 -> PAK1 (indirect effect)
- AKT3/AKT2/AKT1 ..> CHUK group (CHUK, IKBKB, IKBKG, 109261721 [IKBKG]) (phosphorylation)
- AKT3/AKT2/AKT1 -| GSK3A/GSK3B; FOXO3 (phosphorylation)
- CHUK group phosphorylates NFKBIA/NFKBIB/109269589 [NFKBIB]
- NFKBIA/NFKBIB/109269589 [NFKBIB] -+- NFKB1/RELA
- ITK -> VAV2/VAV1/VAV3
- VAV2/VAV1/VAV3 -> RAC1/RAC2/RAC3; RHOA
- VAV2/VAV1/VAV3 -> CDC42 (indirect effect)
- CDC42 -> PAK1; WAS; the complex of PARD3 + PRKCZ + TIAM1
- RHOA -> ROCK1/ROCK2
- PTK2 -> PXN (phosphorylation)
- PTK2 --- BCAR1
- BCAR1 --- CRK/CRKL
- PLCB3 group -> D-myo-Inositol 1,4,5-trisphosphate
- PLCB3 group -> PRKCB/PRKCD via Diacylglycerol
- PRKCB/PRKCD -> NCF1; PTK2B (indirect effect)
- PTK2B -> the complex of PTK2 + CRK/CRKL + BCAR1 + PXN
- LYN group -> SHC1 group (SHC1, SHC2, SHC3, SHC4); ITK
- LYN group -> PIK3CB group; the complex of DOCK2 + ELMO1; PTK2B; PTK2 (phosphorylation)
- LYN group is linked to PIK3CG/PIK3R5/PIK3R6 (relation type not given)
- SHC1 group --- GRB2
- GRB2 --- SOS1/SOS2
- SOS1/SOS2 -> HRAS/KRAS/NRAS (indirect effect)
- PIK3CG/PIK3R5/PIK3R6 is linked to Phosphatidylinositol-3,4,5-trisphosphate (relation type not given)
- PIK3CG/PIK3R5/PIK3R6 is linked to ITK, PTK2, HRAS/KRAS/NRAS and PRKCZ (relation type not given)
- the complex of DOCK2 + ELMO1 -> RAC1/RAC2/RAC3
- PTK2B --- PXN; CRK/CRKL
- GNAQ is linked to PLCB3 group (relation type not given)
- GRK7 group (GRK7, GRK1, GRK2, GRK3, GRK6, GRK4, GRK5) phosphorylates CXCR2 group
- TIAM1 -> RAC1/RAC2/RAC3
- ARRB2/ARRB1 --- CXCR2 group
- Diacylglycerol -> RASGRP2 (indirect effect)
- RASGRP2 -> RAP1A/RAP1B/109259557 [RAP1B]
- RAP1A/RAP1B/109259557 [RAP1B] -> CDC42 (indirect effect)
- Calcium cation -> RASGRP2 (indirect effect)
- Calcium cation -> PRKCB/PRKCD

## Genes
- GRK7 (109260221): rhodopsin kinase isoform X1 [K00909; EC 2.7.11.14]
- GRK1 (109264025): rhodopsin kinase isoform X1 [K00909; EC 2.7.11.14]
- GRK2 (109246837): beta-adrenergic receptor kinase 1 [K00910; EC 2.7.11.15]
- GRK3 (109253514): beta-adrenergic receptor kinase 2 isoform X1 [K00910; EC 2.7.11.15]
- PIK3CB (109259912): phosphatidylinositol 4,5-bisphosphate 3-kinase catalytic subunit beta isoform [K00922; EC 2.7.1.153]
- PIK3CD (109274075): phosphatidylinositol 4,5-bisphosphate 3-kinase catalytic subunit delta isoform isoform X1 [K00922; EC 2.7.1.153]
- PIK3CA (109275159): phosphatidylinositol 4,5-bisphosphate 3-kinase catalytic subunit alpha isoform [K00922; EC 2.7.1.153]
- PLCG1 (109272437): 1-phosphatidylinositol 4,5-bisphosphate phosphodiesterase gamma-1 isoform X1 [K01116; EC 3.1.4.11]
- BAD (109246663): bcl2-associated agonist of cell death [K02158]
- NFKB1 (109247385): nuclear factor NF-kappa-B p105 subunit isoform X1 [K02580]
- NFKBIB (109256623): NF-kappa-B inhibitor beta isoform X1 [K02581]
- 109269589: NF-kappa-B inhibitor beta [K02581]
- PIK3R2 (109247606): phosphatidylinositol 3-kinase regulatory subunit beta [K02649]
- PIK3R3 (109266953): phosphatidylinositol 3-kinase regulatory subunit gamma [K02649]
- PIK3R1 (109275060): phosphatidylinositol 3-kinase regulatory subunit alpha isoform X1 [K02649]
- HRAS (109259759): GTPase HRas [K02833]
- GSK3B (109266441): glycogen synthase kinase-3 beta isoform X1 [K03083; EC 2.7.11.26]
- SOS1 (109265500): son of sevenless homolog 1 isoform X1 [K03099]
- SOS2 (109268505): son of sevenless homolog 2 isoform X1 [K03099]
- CXCR1 (109265077): C-X-C chemokine receptor type 1 [K04175]
- 109247706: C-C chemokine receptor type 1 [K04176]
- CCR2 (109247712): C-C chemokine receptor type 2 [K04177]
- 109247709: C-C chemokine receptor type 3 [K04178]
- CCR4 (109248706): C-C chemokine receptor type 4 [K04179]
- 109247710: C-C chemokine receptor type 5 [K04180]
- CCR6 (109245423): C-C chemokine receptor type 6 [K04181]
- CCR7 (109247455): C-C chemokine receptor type 7 [K04182]
- CCR8 (109248844): C-C chemokine receptor type 8 [K04183]
- CCR9 (109247701): C-C chemokine receptor type 9 [K04184]
- CCR10 (109258536): C-C chemokine receptor type 10 [K04185]
- CXCR3 (109254623): C-X-C chemokine receptor type 3 [K04188]
- CXCR4 (109270372): C-X-C chemokine receptor type 4 [K04189]
- CXCR5 (109278547): C-X-C chemokine receptor type 5 [K04190]
- CXCR6 (109247704): C-X-C chemokine receptor type 6 [K04191]
- CX3CR1 (109248775): CX3C chemokine receptor 1 [K04192]
- XCR1 (109247705): XC chemokine receptor 1 [K04193]
- PARD3 (109276301): partitioning defective 3 homolog isoform X1 [K04237]
- PRKACB (109246175): cAMP-dependent protein kinase catalytic subunit beta isoform X1 [K04345; EC 2.7.11.11]
- PRKACA (109253991): cAMP-dependent protein kinase catalytic subunit alpha isoform X1 [K04345; EC 2.7.11.11]
- GNG14 (109254045): guanine nucleotide-binding protein G(I)/G(S)/G(O) subunit gamma-12 [K04347]
- GNG12 (109266704): guanine nucleotide-binding protein G(I)/G(S)/G(O) subunit gamma-12 [K04347]
- RAP1A (109272045): ras-related protein Rap-1A isoform X1 [K04353]
- GRB2 (109276940): growth factor receptor-bound protein 2 [K04364]
- BRAF (109269114): serine/threonine-protein kinase B-raf isoform X1 [K04365; EC 2.7.11.1]
- RAF1 (109257492): RAF proto-oncogene serine/threonine-protein kinase isoform X1 [K04366; EC 2.7.11.1]
- MAP2K1 (109262816): dual specificity mitogen-activated protein kinase kinase 1 isoform X1 [K04368; EC 2.7.12.2]
- MAPK1 (109259699): mitogen-activated protein kinase 1 [K04371; EC 2.7.11.24]
- MAPK3 (109261343): mitogen-activated protein kinase 3 [K04371; EC 2.7.11.24]
- RAC1 (109251192): ras-related C3 botulinum toxin substrate 1 isoform X1 [K04392]
- CDC42 (109274276): cell division control protein 42 homolog [K04393]
- PAK1 (109267249): serine/threonine-protein kinase PAK 1 [K04409; EC 2.7.11.1]
- CRK (109255155): adapter molecule crk isoform X1 [K04438]
- CRKL (109259695): crk-like protein [K04438]
- ARRB2 (109246096): beta-arrestin-2 [K04439]
- ARRB1 (109267207): beta-arrestin-1 isoform X1 [K04439]
- JAK2 (109275494): tyrosine-protein kinase JAK2 isoform X1 [K04447; EC 2.7.10.2]
- AKT3 (109251379): RAC-gamma serine/threonine-protein kinase isoform X1 [K04456; EC 2.7.11.1]
- AKT2 (109256570): RAC-beta serine/threonine-protein kinase [K04456; EC 2.7.11.1]
- AKT1 (109257810): RAC-alpha serine/threonine-protein kinase isoform X1 [K04456; EC 2.7.11.1]
- CHUK (109272766): inhibitor of nuclear factor kappa-B kinase subunit alpha isoform X1 [K04467; EC 2.7.11.10]
- RHOA (109247805): transforming protein RhoA [K04513]
- ROCK1 (109248559): rho-associated protein kinase 1 isoform X1 [K04514; EC 2.7.11.39]
- GNB1 (109273949): guanine nucleotide-binding protein G(I)/G(S)/G(T) subunit beta-1 [K04536]
- GNB2 (109251301): guanine nucleotide-binding protein G(I)/G(S)/G(T) subunit beta-2 isoform X1 [K04537]
- GNB4 (109275164): guanine nucleotide-binding protein subunit beta-4 [K04538]
- GNB5 (109262977): guanine nucleotide-binding protein subunit beta-5 isoform X1 [K04539]
- GNG3 (109246597): guanine nucleotide-binding protein G(I)/G(S)/G(O) subunit gamma-3 [K04540]
- GNG4 (109248876): guanine nucleotide-binding protein G(I)/G(S)/G(O) subunit gamma-4 isoform X1 [K04541]
- GNG5 (109246185): guanine nucleotide-binding protein G(I)/G(S)/G(O) subunit gamma-5 [K04542]
- GNG7 (109260809): guanine nucleotide-binding protein G(I)/G(S)/G(O) subunit gamma-7 [K04543]
- GNG8 (109253189): guanine nucleotide-binding protein G(I)/G(S)/G(O) subunit gamma-8 isoform X1 [K04544]
- GNG10 (109269978): guanine nucleotide-binding protein G(I)/G(S)/G(O) subunit gamma-10 [K04545]
- GNG11 (109263699): guanine nucleotide-binding protein G(I)/G(S)/G(O) subunit gamma-11 [K04546]
- GNG13 (109259658): guanine nucleotide-binding protein G(I)/G(S)/G(O) subunit gamma-13 [K04547]
- GNGT1 (109263698): guanine nucleotide-binding protein G(T) subunit gamma-T1 [K04548]
- GNGT2 (109247331): guanine nucleotide-binding protein G(I)/G(S)/G(O) subunit gamma-T2 [K04549]
- GNAI2 (109247840): guanine nucleotide-binding protein G(i) subunit alpha-2 [K04630]
- GNAI1 (109268145): guanine nucleotide-binding protein G(i) subunit alpha-1 [K04630]
- GNAI3 (109272000): guanine nucleotide-binding protein G(k) subunit alpha [K04630]
- GNAQ (109275364): guanine nucleotide-binding protein G(q) subunit alpha isoform X1 [K04634]
- STAT3 (109258518): signal transducer and activator of transcription 3 isoform X1 [K04692]
- NFKBIA (109253320): NF-kappa-B inhibitor alpha [K04734]
- RELA (109246747): transcription factor p65 isoform X1 [K04735]
- CXCR2 (109265081): C-X-C chemokine receptor type 2 [K05050]
- 109277732: platelet factor 4-like [K05407]
- 109251964: C-C motif chemokine 3 [K05408]
- 109251965: C-C motif chemokine 3-like [K05408]
- CXCL9 (109277476): C-X-C motif chemokine 9 [K05416]
- 109277737: C-X-C motif chemokine 1/2/3 [K05505]
- XCL2 (109251931): C motif chemokine [K05507]
- CX3CL1 (109270874): C-X3-C motif chemokine 1 [K05508]
- 109251812: C-C motif chemokine 7 [K05509]
- 109251963: C-C motif chemokine 15/23 [K05511]
- CCL19 (109252012): C-C motif chemokine 19 [K05512]
- CCL28 (109275877): C-C motif chemokine 28 [K05513]
- CCL1 (109251814): C-C motif chemokine 1 [K05514]
- SRC (109272472): proto-oncogene tyrosine-protein kinase Src isoform X1 [K05704; EC 2.7.10.2]
- PTK2 (109273067): focal adhesion kinase 1 isoform X1 [K05725; EC 2.7.10.2]
- BCAR1 (109245694): breast cancer anti-estrogen resistance protein 1 isoform X1 [K05726]
- VAV2 (109258267): guanine nucleotide exchange factor VAV2 isoform X1 [K05730]
- VAV1 (109261030): proto-oncogene vav isoform X1 [K05730]
- VAV3 (109271959): guanine nucleotide exchange factor VAV3 isoform X1 [K05730]
- TIAM1 (109249680): T-lymphoma invasion and metastasis-inducing protein 1 isoform X1 [K05731]
- WAS (109248068): wiskott-Aldrich syndrome protein [K05747]
- PXN (109277539): paxillin isoform X1 [K05760]
- LYN (109250302): tyrosine-protein kinase Lyn isoform X1 [K05854; EC 2.7.10.2]
- PLCB3 (109246661): 1-phosphatidylinositol 4,5-bisphosphate phosphodiesterase beta-3 isoform X1 [K05858; EC 3.1.4.11]
- PLCB2 (109263166): 1-phosphatidylinositol 4,5-bisphosphate phosphodiesterase beta-2 isoform X1 [K05858; EC 3.1.4.11]
- PLCB4 (109274721): 1-phosphatidylinositol 4,5-bisphosphate phosphodiesterase beta-4 isoform X1 [K05858; EC 3.1.4.11]
- PLCB1 (109274722): 1-phosphatidylinositol 4,5-bisphosphate phosphodiesterase beta-1 isoform X1 [K05858; EC 3.1.4.11]
- PLCG2 (109245637): 1-phosphatidylinositol 4,5-bisphosphate phosphodiesterase gamma-2 [K05859; EC 3.1.4.11]
- PTK2B (109262338): protein-tyrosine kinase 2-beta isoform X1 [K05871; EC 2.7.10.2]
- PRKCD (109247926): protein kinase C delta type [K06068; EC 2.7.11.13]
- SHC1 (109256269): SHC-transforming protein 1 isoform X1 [K06279]
- IKBKB (109262264): inhibitor of nuclear factor kappa-B kinase subunit beta isoform X1 [K07209; EC 2.7.11.10]
- IKBKG (109261148): NF-kappa-B essential modulator [K07210]
- 109261721: NF-kappa-B essential modulator-like [K07210]
- ITK (109276017): tyrosine-protein kinase ITK/TSK [K07363; EC 2.7.10.2]
- GNB3 (109276106): guanine nucleotide-binding protein G(I)/G(S)/G(T) subunit beta-3 [K07825]
- GNG2 (109268480): guanine nucleotide-binding protein G(I)/G(S)/G(O) subunit gamma-2 [K07826]
- KRAS (109268745): GTPase KRas isoform X1 [K07827]
- NRAS (109272105): GTPase NRas [K07828]
- 109259557: Ras-related protein Rap-1B [K07836]
- RAP1B (109270479): ras-related protein Rap-1b [K07836]
- RAC2 (109265228): ras-related C3 botulinum toxin substrate 2 [K07860]
- RAC3 (109277132): ras-related C3 botulinum toxin substrate 3 [K07861]
- NCF1 (109250624): neutrophil cytosol factor 1 isoform X1 [K08011]
- ADCY1 (109267948): adenylate cyclase type 1 [K08041; EC 4.6.1.1]
- ADCY2 (109267830): adenylate cyclase type 2 isoform X1 [K08042; EC 4.6.1.1]
- ADCY3 (109267527): adenylate cyclase type 3 isoform X1 [K08043; EC 4.6.1.1]
- ADCY4 (109254969): adenylate cyclase type 4 isoform X1 [K08044; EC 4.6.1.1]
- ADCY5 (109266493): adenylate cyclase type 5 isoform X1 [K08045; EC 4.6.1.1]
- ADCY6 (109249043): adenylate cyclase type 6 [K08046; EC 4.6.1.1]
- ADCY7 (109270953): adenylate cyclase type 7 isoform X1 [K08047; EC 4.6.1.1]
- ADCY8 (109273118): adenylate cyclase type 8 isoform X1 [K08048; EC 4.6.1.1]
- ADCY9 (109278247): adenylate cyclase type 9 [K08049; EC 4.6.1.1]
- GRK6 (109267583): G protein-coupled receptor kinase 6 [K08291; EC 2.7.11.16]
- GRK4 (109269752): G protein-coupled receptor kinase 4 isoform X1 [K08291; EC 2.7.11.16]
- GRK5 (109272977): G protein-coupled receptor kinase 5 isoform X1 [K08291; EC 2.7.11.16]
- GSK3A (109257965): glycogen synthase kinase-3 alpha [K08822; EC 2.7.11.26]
- FGR (109256809): tyrosine-protein kinase Fgr [K08891; EC 2.7.10.2]
- HCK (109272582): tyrosine-protein kinase HCK [K08893; EC 2.7.10.2]
- FOXO3 (109263506): forkhead box protein O3 [K09408]
- PPBP (109277729): platelet basic protein [K10029]
- CXCL8 (109277765): interleukin-8 [K10030]
- CXCL12 (109264599): stromal cell-derived factor 1 isoform X1 [K10031]
- CXCL13 (109277213): C-X-C motif chemokine 13 [K10032]
- CXCL14 (109250829): C-X-C motif chemokine 14 [K10033]
- CXCL16 (109246001): C-X-C motif chemokine 16 [K10035]
- JAK3 (109247962): LOW QUALITY PROTEIN: tyrosine-protein kinase JAK3 [K11218; EC 2.7.10.2]
- STAT1 (109274693): signal transducer and activator of transcription 1-alpha/beta [K11220]
- STAT2 (109270329): signal transducer and activator of transcription 2 isoform X1 [K11221]
- 109258541: signal transducer and activator of transcription 5B [K11224]
- RASGRP2 (109246682): RAS guanyl-releasing protein 2 [K12361]
- PREX1 (109272309): phosphatidylinositol 3,4,5-trisphosphate-dependent Rac exchanger 1 protein isoform X1 [K12365]
- ELMO1 (109248419): engulfment and cell motility protein 1 [K12366]
- DOCK2 (109267473): dedicator of cytokinesis protein 2 [K12367]
- CCL5 (109251958): C-C motif chemokine 5 [K12499]
- CXCL10 (109277489): C-X-C motif chemokine 10 [K12671]
- CXCL11 (109277481): C-X-C motif chemokine 11 [K12672]
- 109251966: C-C motif chemokine 4 [K12964]
- CCL25 (109254205): C-C motif chemokine 25 [K13072]
- 109251929: C-C motif chemokine 2 [K14624]
- CCL20 (109264751): C-C motif chemokine 20 [K14625]
- CCL21 (109252009): C-C motif chemokine 21 [K16062]
- 109251813: C-C motif chemokine 13-like [K16595]
- CCL8 (109251932): C-C motif chemokine 8 [K16596]
- CCL27 (109252011): C-C motif chemokine 27 [K16598]
- ROCK2 (109268495): rho-associated protein kinase 2 isoform X1 [K17388; EC 2.7.11.39]
- SHC2 (109257730): SHC-transforming protein 2 isoform X1 [K17447]
- SHC3 (109275536): SHC-transforming protein 3 isoform X1 [K17448]
- SHC4 (109263016): SHC-transforming protein 4 [K17449]
- PRKCZ (109273956): protein kinase C zeta type isoform X1 [K18952; EC 2.7.11.13]
- PRKCB (109255537): protein kinase C beta type isoform X1 [K19662; EC 2.7.11.13]
- CCL17 (109270871): C-C motif chemokine 17 [K21083]
- CCL14 (109251961): C-C motif chemokine 14 [K21092]
- CCL16 (109251960): C-C motif chemokine 16 [K21093]
- CCL22 (109270875): C-C motif chemokine 22 [K21095]
- CCL26 (109250519): C-C motif chemokine 26 [K21096]
- CCL24 (109250580): C-C motif chemokine 24 [K21097]
- PIK3CG (109268077): phosphatidylinositol 4,5-bisphosphate 3-kinase catalytic subunit gamma isoform isoform X1 [K21289; EC 2.7.1.153]
- PIK3R5 (109245881): phosphoinositide 3-kinase regulatory subunit 5 isoform X1 [K21290]
- PIK3R6 (109246080): phosphoinositide 3-kinase regulatory subunit 6 [K21290]

Name of this pathway: Chemokine signaling pathway - Panthera pardus (leopard)
KEGG pathway ppad04062
Class: Organismal Systems > Immune system
